Calvin-Benson-Bassham cycle in Solanum lycopersicum

Organism: Solanum lycopersicum. PlantSEED functional roles with their genes and reactions; genes were assigned by protein similarity to curated Arabidopsis enzymes.

Fructose-bisphosphate aldolase class I (EC 4.1.2.13)
  genes: FBA2 (Solyc02g062340.2.1), FBA3 (Solyc02g084440.2.1), FBA1 (Solyc01g110360.2.1), LOC101264821 (Solyc05g008600.2.1), FBA6 (Solyc07g065900.2.1), FBA8 (Solyc10g083570.1.1), FBA7 (Solyc09g009260.2.1)
  beta-D-Fructose 1,6-bisphosphate <=> Glycerone-phosphate + Glyceraldehyde3-phosphate
  Sedoheptulose 1,7-bisphosphate <=> Glycerone-phosphate + D-Erythrose4-phosphate
Triosephosphate isomerase (EC 5.3.1.1)
  genes: Solyc10g054870.1.1, LOC101246286 (Solyc01g111120.2.1), LOC101253902 (Solyc06g005490.2.1), Solyc04g011510.2.1
  Glyceraldehyde3-phosphate <=> Glycerone-phosphate
Sedoheptulose-1,7-bisphosphatase (EC 3.1.3.37)
  genes: SBPase (Solyc05g052600.2.1)
  H2O + Sedoheptulose 1,7-bisphosphate => Phosphate + Sedoheptulose7-phosphate
Transketolase (EC 2.2.1.1)
  genes: LOC101251315 (Solyc01g018020.1.1), LOC101245299 (Solyc10g018300.1.1), Solyc05g050970.2.1
  Glyceraldehyde3-phosphate + beta-D-Fructose 6-phosphate <=> D-Xylulose5-phosphate + D-Erythrose4-phosphate
  Glyceraldehyde3-phosphate + Sedoheptulose7-phosphate <=> ribose-5-phosphate + D-Xylulose5-phosphate
Ribose 5-phosphate isomerase A (EC 5.3.1.6)
  genes: Solyc05g008370.1.1, LOC101264255 (Solyc01g097460.2.1)
  ribose-5-phosphate <=> D-Ribulose5-phosphate
Phosphoribulokinase (EC 2.7.1.19)
  genes: LOC101255322 (Solyc08g076220.2.1)
  ATP + D-Ribulose5-phosphate <=> ADP + H+ + D-Ribulose 1,5-bisphosphate
Protein CP12, regulation of Calvin cycle via association/dissociation of PRK/CP12/GAPDH complex
  genes: Solyc04g082910.1.1, LOC101267611 (Solyc06g009630.1.1), Solyc01g079470.2.1
  NADP + Phosphate + Glyceraldehyde3-phosphate <=> NADPH + H+ + 1,3-Bisphospho-D-glycerate
  ATP + D-Ribulose5-phosphate <=> ADP + H+ + D-Ribulose 1,5-bisphosphate
Ribulose bisphosphate carboxylase large chain (EC 4.1.1.39)
  genes: Solyc07g021200.1.1, Solyc04g039840.1.1, Solyc12g062540.1.1, Solyc12g062550.1.1, Solyc01g007330.2.1, Solyc02g077860.1.1, Solyc00g203660.1.1, Solyc12g062560.1.1, Solyc07g021190.1.1
  O2 + D-Ribulose 1,5-bisphosphate => 2 H+ + 3-Phosphoglycerate + 2-Phosphoglycolate
  H2O + CO2 + D-Ribulose 1,5-bisphosphate <=> 2 H+ + 2 3-Phosphoglycerate
Ribulose bisphosphate carboxylase small chain (EC 4.1.1.39)
  genes: LOC101257875 (Solyc07g017950.2.1), rbcS1 (Solyc02g063150.2.1), RBCS4 (Solyc02g085950.2.1), LOC543974 (Solyc03g034220.2.1)
  O2 + D-Ribulose 1,5-bisphosphate => 2 H+ + 3-Phosphoglycerate + 2-Phosphoglycolate
  H2O + CO2 + D-Ribulose 1,5-bisphosphate <=> 2 H+ + 2 3-Phosphoglycerate
Phosphoglycerate kinase (EC 2.7.2.3)
  genes: LOC101253805 (Solyc07g066610.2.1), LOC101254111 (Solyc07g066600.2.1)
  ATP + 3-Phosphoglycerate <=> ADP + 1,3-Bisphospho-D-glycerate
NADPH-dependent glyceraldehyde-3-phosphate dehydrogenase (EC 1.2.1.13)
  genes: LOC101253541 (Solyc02g020940.2.1), LOC101266713 (Solyc04g009030.2.1), Solyc12g094640.1.1, LOC101264004 (Solyc04g082630.2.1)
  NADP + Phosphate + Glyceraldehyde3-phosphate <=> NADPH + H+ + 1,3-Bisphospho-D-glycerate
Fructose-1,6-bisphosphatase, type I (EC 3.1.3.11)
  genes: LOC101266629 (Solyc04g071340.2.1), LOC101262700 (Solyc12g056530.1.1), Solyc10g086720.1.1, LOC101264273 (Solyc10g086730.1.1), LOC101260852 (Solyc09g011810.2.1), LOC101253137 (Solyc01g106010.2.1)
  H2O + beta-D-Fructose 1,6-bisphosphate <=> Phosphate + beta-D-Fructose 6-phosphate
Ribulose-phosphate 3-epimerase (EC 5.1.3.1)
  genes: LOC101262009 (Solyc05g007260.2.1), LOC101264109 (Solyc03g115820.2.1)
  D-Ribulose5-phosphate <=> D-Xylulose5-phosphate

Class: Central Carbon

MetaCyc pathways covered: Calvin-Benson-Bassham cycle